phaeogem Schizocladia ischiensis: pyruvate decarboxylation to acetyl CoA
Organism: Schizocladia ischiensis
3 reactions and 16 genes.

reaction | equation | compartment | EC | gene rule | PMID
RXN0-1132 | a [pyruvate dehydrogenase E2 protein] N6-dihydrolipoyl-L-lysine + NAD+ => a [pyruvate dehydrogenase E2 protein] N6-lipoyl-L-lysine + NADH + H+ | cytosol | - | (S_ischiensis_contig32_10124_1) or (S_ischiensis_contig109_1943_1) or (S_ischiensis_contig13_3079_1) | -
RXN0-1134 | pyruvate + a [pyruvate dehydrogenase E2 protein] N6-lipoyl-L-lysine + H+ => CO2 + a [pyruvate dehydrogenase E2 protein] N6-S-acetyldihydrolipoyl-L-lysine | cytosol | - | (S_ischiensis_contig55_15327_1) or (S_ischiensis_contig66_17424_1) or (S_ischiensis_contig46_13417_1) or (S_ischiensis_contig3_9094_1) or (S_ischiensis_contig22_6779_1) or (S_ischiensis_contig109_1943_1) or (S_ischiensis_contig56_15652_1) | -
dihydrolipoamide S-acyltransferase | CoA + a [pyruvate dehydrogenase E2 protein] N6-S-acetyldihydrolipoyl-L-lysine => acetyl-CoA + a [pyruvate dehydrogenase E2 protein] N6-dihydrolipoyl-L-lysine | cytosol | - | (S_ischiensis_contig28_8442_1) or (S_ischiensis_contig21_6411_1) or (S_ischiensis_contig6_16459_1) or (S_ischiensis_contig30_9631_1) or (S_ischiensis_contig63_17180_1) or (S_ischiensis_contig77_19024_1) or (S_ischiensis_contig57_15706_1) | -